Pathway: Aminoacyl-tRNA biosynthesis - Streptomyces parvulus
KEGG pathway spav00970
Organism: Streptomyces parvulus (Prokaryotes > Bacteria > Actinomycetota > Streptomyces)
The steps and any description are KEGG's general ones. This genome's genes are matched to them by orthology.
Class: Genetic Information Processing > Translation

Reactions
L-Tyrosine => L-Tyrosyl-tRNA(Tyr). ATP + L-Tyrosine + tRNA(Tyr) <=> AMP + Diphosphate + L-Tyrosyl-tRNA(Tyr) (R02918, EC 6.1.1.1). Catalysed by tyrosyl-tRNA synthetase: Spa2297_07235.
L-Alanine => L-Alanyl-tRNA. ATP + L-Alanine + tRNA(Ala) <=> AMP + Diphosphate + L-Alanyl-tRNA (R03038, EC 6.1.1.7). Catalysed by alanyl-tRNA synthetase: Spa2297_05670, Spa2297_28795.
L-Arginine => L-Arginyl-tRNA(Arg). ATP + L-Arginine + tRNA(Arg) <=> AMP + Diphosphate + L-Arginyl-tRNA(Arg) (R03646, EC 6.1.1.19). Catalysed by arginyl-tRNA synthetase: Spa2297_18635, Spa2297_22585.
L-Asparaginyl-tRNA(Asn) => L-Aspartyl-tRNA(Asn). L-Asparaginyl-tRNA(Asn) + L-Glutamate + Orthophosphate + ADP <=> L-Aspartyl-tRNA(Asn) + L-Glutamine + ATP + H2O (R04212, EC 6.3.5.6). Catalysed by aspartyl-tRNA(Asn)/glutamyl-tRNA(Gln) amidotransferase subunit A: Spa2297_12065, Spa2297_23260; aspartyl-tRNA(Asn)/glutamyl-tRNA(Gln) amidotransferase subunit B: Spa2297_23270; aspartyl-tRNA(Asn)/glutamyl-tRNA(Gln) amidotransferase subunit C: Spa2297_23255.
L-Cysteine => L-Cysteinyl-tRNA(Cys). ATP + L-Cysteine + tRNA(Cys) <=> AMP + Diphosphate + L-Cysteinyl-tRNA(Cys) (R03650, EC 6.1.1.16). Catalysed by cysteinyl-tRNA synthetase: Spa2297_15075.
Glutaminyl-tRNA => L-Glutamyl-tRNA(Gln). Glutaminyl-tRNA + L-Glutamate + Orthophosphate + ADP <=> L-Glutamyl-tRNA(Gln) + L-Glutamine + ATP + H2O (R03905, EC 6.3.5.7). Catalysed by aspartyl-tRNA(Asn)/glutamyl-tRNA(Gln) amidotransferase subunit A: Spa2297_12065, Spa2297_23260; aspartyl-tRNA(Asn)/glutamyl-tRNA(Gln) amidotransferase subunit B: Spa2297_23270; aspartyl-tRNA(Asn)/glutamyl-tRNA(Gln) amidotransferase subunit C: Spa2297_23255.
Glycine => Glycyl-tRNA(Gly). ATP + Glycine + tRNA(Gly) <=> AMP + Diphosphate + Glycyl-tRNA(Gly) (R03654, EC 6.1.1.14). Catalysed by glycyl-tRNA synthetase: Spa2297_10560.
L-Histidine => L-Histidyl-tRNA(His). ATP + L-Histidine + tRNA(His) <=> AMP + Diphosphate + L-Histidyl-tRNA(His) (R03655, EC 6.1.1.21). Catalysed by histidyl-tRNA synthetase: Spa2297_05705.
L-Isoleucine => L-Isoleucyl-tRNA(Ile). ATP + L-Isoleucine + tRNA(Ile) <=> AMP + Diphosphate + L-Isoleucyl-tRNA(Ile) (R03656, EC 6.1.1.5). Catalysed by isoleucyl-tRNA synthetase: Spa2297_02860, Spa2297_08485.
L-Leucine => L-Leucyl-tRNA. ATP + L-Leucine + tRNA(Leu) <=> AMP + Diphosphate + L-Leucyl-tRNA (R03657, EC 6.1.1.4). Catalysed by leucyl-tRNA synthetase: Spa2297_10845.
L-Lysine => L-Lysyl-tRNA. ATP + L-Lysine + tRNA(Lys) <=> AMP + Diphosphate + L-Lysyl-tRNA (R03658, EC 6.1.1.6). Catalysed by lysyl-tRNA synthetase, class I: Spa2297_18640; lysyl-tRNA synthetase, class II: Spa2297_18215.
L-Methionine => L-Methionyl-tRNA. ATP + L-Methionine + tRNA(Met) <=> AMP + Diphosphate + L-Methionyl-tRNA (R03659, EC 6.1.1.10). Catalysed by methionyl-tRNA synthetase: Spa2297_16995.
L-Methionyl-tRNA + 10-Formyltetrahydrofolate <=> Tetrahydrofolate + N-Formylmethionyl-tRNA (R03940, EC 2.1.2.9). Catalysed by methionyl-tRNA formyltransferase: Spa2297_05535, Spa2297_31050.
L-Phenylalanine => L-Phenylalanyl-tRNA(Phe). ATP + L-Phenylalanine + tRNA(Phe) <=> AMP + Diphosphate + L-Phenylalanyl-tRNA(Phe) (R03660, EC 6.1.1.20). Catalysed by phenylalanyl-tRNA synthetase alpha chain: Spa2297_06145; phenylalanyl-tRNA synthetase beta chain: Spa2297_06140.
L-Proline => L-Prolyl-tRNA(Pro). ATP + L-Proline + tRNA(Pro) <=> AMP + Diphosphate + L-Prolyl-tRNA(Pro) (R03661, EC 6.1.1.15). Catalysed by prolyl-tRNA synthetase: Spa2297_24125.
L-Serine => L-Seryl-tRNA(Ser). ATP + L-Serine + tRNA(Ser) <=> AMP + Diphosphate + L-Seryl-tRNA(Ser) (R03662, EC 6.1.1.11). Catalysed by seryl-tRNA synthetase: Spa2297_16215.
L-Threonine => L-Threonyl-tRNA(Thr). ATP + L-Threonine + tRNA(Thr) <=> AMP + Diphosphate + L-Threonyl-tRNA(Thr) (R03663, EC 6.1.1.3). Catalysed by threonyl-tRNA synthetase: Spa2297_05815.
L-Tryptophan => L-Tryptophanyl-tRNA(Trp). ATP + L-Tryptophan + tRNA(Trp) <=> AMP + Diphosphate + L-Tryptophanyl-tRNA(Trp) (R03664, EC 6.1.1.2). Catalysed by tryptophanyl-tRNA synthetase: Spa2297_18495, Spa2297_20425.
L-Valine => L-Valyl-tRNA(Val). ATP + L-Valine + tRNA(Val) <=> AMP + Diphosphate + L-Valyl-tRNA(Val) (R03665, EC 6.1.1.9). Catalysed by valyl-tRNA synthetase: Spa2297_11055.
L-Aspartate => L-Aspartyl-tRNA(Asp). tRNA(Asp) + L-Aspartate + ATP <=> L-Aspartyl-tRNA(Asp) + Diphosphate + AMP (R05577, EC 6.1.1.12). Catalysed by aspartyl-tRNA synthetase: Spa2297_16965.
L-Glutamate => L-Glutamyl-tRNA(Glu). tRNA(Glu) + L-Glutamate + ATP <=> L-Glutamyl-tRNA(Glu) + Diphosphate + AMP (R05578, EC 6.1.1.17). Catalysed by glutamyl-tRNA synthetase: Spa2297_23500.
L-Serine => L-Seryl-tRNA(Sec). ATP + L-Serine + tRNA(Sec) <=> AMP + Diphosphate + L-Seryl-tRNA(Sec) (R08218, EC 6.1.1.11). Catalysed by seryl-tRNA synthetase: Spa2297_16215.

Other genes on the map
Spa2297_10860: tRNA-Ala [K14218]
Spa2297_10870: tRNA-Ala [K14218]
Spa2297_13825: tRNA-Ala [K14218]
Spa2297_16655: tRNA-Ala [K14218]
Spa2297_11395: tRNA-Arg [K14219]
Spa2297_13980: tRNA-Arg [K14219]
Spa2297_16080: tRNA-Arg [K14219]
Spa2297_22575: tRNA-Arg [K14219]
Spa2297_10370: tRNA-Asn [K14220]
Spa2297_10375: tRNA-Asn [K14220]
Spa2297_15715: tRNA-Asp [K14221]
Spa2297_15730: tRNA-Asp [K14221]
Spa2297_05900: tRNA-Cys [K14222]
Spa2297_12605: tRNA-Cys [K14222]
Spa2297_23510: tRNA-Gln [K14223]
Spa2297_23525: tRNA-Gln [K14223]
Spa2297_15710: tRNA-Glu [K14224]
Spa2297_23515: tRNA-Glu [K14224]
Spa2297_23520: tRNA-Glu [K14224]
Spa2297_23530: tRNA-Glu [K14224]
Spa2297_05895: tRNA-Gly [K14225]
Spa2297_11090: tRNA-Gly [K14225]
Spa2297_15810: tRNA-Gly [K14225]
Spa2297_15815: tRNA-Gly [K14225]
Spa2297_15840: tRNA-Gly [K14225]
Spa2297_17440: tRNA-Gly [K14225]
Spa2297_11845: tRNA-His [K14226]
Spa2297_16610: tRNA-Ile [K14227]
Spa2297_06535: tRNA-Leu [K14228]
Spa2297_08190: tRNA-Leu [K14228]
Spa2297_12405: tRNA-Leu [K14228]
Spa2297_13405: tRNA-Leu [K14228]
Spa2297_16750: tRNA-Leu [K14228]
Spa2297_27450: tRNA-Leu [K14228]
Spa2297_12030: tRNA-Lys [K14229]
Spa2297_12100: tRNA-Lys [K14229]
Spa2297_12120: tRNA-Lys [K14229]
Spa2297_15680: tRNA-Lys [K14229]
Spa2297_10365: tRNA-Met [K14230]
Spa2297_15660: tRNA-Met [K14230]
Spa2297_19555: tRNA-Met [K14230]
Spa2297_21985: tRNA-Met [K14230]
Spa2297_21995: tRNA-Met [K14230]
Spa2297_15720: tRNA-Phe [K14231]
Spa2297_11085: tRNA-Pro [K14232]
Spa2297_17805: tRNA-Pro [K14232]
Spa2297_28350: tRNA-Pro [K14232]
Spa2297_28420: tRNA-Pro [K14232]
Spa2297_28535: tRNA-Pro [K14232]
Spa2297_15875: tRNA-Ser [K14233]
Spa2297_15960: tRNA-Ser [K14233]
Spa2297_16085: tRNA-Ser [K14233]
Spa2297_16130: tRNA-Ser [K14233]
Spa2297_15045: tRNA-Thr [K14234]
Spa2297_18015: tRNA-Thr [K14234]
Spa2297_19550: tRNA-Thr [K14234]
Spa2297_24295: tRNA-Thr [K14234]
Spa2297_19600: tRNA-Trp [K14235]
Spa2297_19525: tRNA-Tyr [K14236]
Spa2297_05835: tRNA-Val [K14237]
Spa2297_05845: tRNA-Val [K14237]
Spa2297_05905: tRNA-Val [K14237]
Spa2297_05910: tRNA-Val [K14237]
Spa2297_05915: tRNA-Val [K14237]
Spa2297_09900: tRNA-Val [K14237]
